Hexose metabolism in Streptomyces roseochromogenus subsp. oscitans DS 12.976

Class: Carbohydrate metabolism. Proteins placed by automatic annotation (unreviewed entries).

Member: aldose 1-epimerase (EC 5.1.3.3). Genes: M878_31825 (V6JW06), M878_31905 (V6K4T7)
  alpha-D-glucose = beta-D-glucose [RHEA:10264]
